Methionine and cysteine metabolism in Turicibacter sanguinis ERR1022463
Subsystem of AGORA2 Turicibacter sanguinis ERR1022463, a genome-scale metabolic model of Turicibacter sanguinis ERR1022463, version 2.01. It holds 9 reactions and 8 genes.

reaction | equation | compartment | EC | gene rule | PMID
Adenosylhomocysteinase | S-Adenosyl-L-homocysteine + H2O <=> Adenosine + L-homocysteine | cytosol | 3.3.1.1 | ERR1022463.contigs.RAST.CDS.2135 | -
S-adenosylhomocysteine nucleosidase reversible | S-Adenosyl-L-homocysteine + H2O <=> Adenine + S-Ribosyl-L-homocysteine | cytosol | 3.2.2.9 | ERR1022463.contigs.RAST.CDS.2338 and ERR1022463.contigs.RAST.CDS.2338 | -
S-ribosylhomocysteine cleavage enzyme | S-Ribosyl-L-homocysteine => 4,5-dihydroxy-2,3-pentanedione + L-homocysteine | cytosol | 4.4.1.21 | ERR1022463.contigs.RAST.CDS.1806 | -
L-methionine-S-oxide reductase, reversible | L-Methionine Sulfoxide + Reduced thioredoxin <=> H2O + L-methionine + Oxidized thioredoxin | cytosol | 1.8.4.13, 1.8.4.14 | ERR1022463.contigs.RAST.CDS.132 | -
Methionine Adenosyltransferase | ATP + H2O + L-methionine => S-Adenosyl-L-methionine + phosphate + Diphosphate | cytosol | 2.5.1.6 | ERR1022463.contigs.RAST.CDS.1402 | -
cysteine synthase (Thiosulfate) | O-Acetyl-L-serine + Reduced thioredoxin + thiosulfate(2-) <=> Acetate + L-cysteine + H+ + Sulfite + Oxidized thioredoxin | cytosol | 2.5.1.47 | ERR1022463.contigs.RAST.CDS.571 | -
Serine acetyltransferase (EC 2.3.1.30) | Acetyl-CoA + L-serine => O-Acetyl-L-serine + CoA | cytosol | 2.3.1.30 | ERR1022463.contigs.RAST.CDS.2568 | -
cysteine synthase | O-Acetyl-L-serine + Hydrogen sulfide => Acetate + L-cysteine + H+ | cytosol | 2.5.1.47 | ERR1022463.contigs.RAST.CDS.571 | -
L-Serine Ammonia-Lyase Ec:4.3.1.17 | L-serine => Ammonium + Pyruvate | cytosol | 4.3.1.17 | ERR1022463.contigs.RAST.CDS.1800 and ERR1022463.contigs.RAST.CDS.1800 | -

Genes: ERR1022463.contigs.RAST.CDS.2135, ERR1022463.contigs.RAST.CDS.2338, ERR1022463.contigs.RAST.CDS.571, ERR1022463.contigs.RAST.CDS.1402, ERR1022463.contigs.RAST.CDS.132, ERR1022463.contigs.RAST.CDS.1806, ERR1022463.contigs.RAST.CDS.2568, ERR1022463.contigs.RAST.CDS.1800